Organism: Arabidopsis thaliana
Source: MapMan bin assignment (PLAZA 5.0)

Genes assigned to this bin (7):
- AT3G06450 (HCO3- transporter family)
- AT3G62270 (HCO3- transporter family)
- AT4G32510 (HCO3- transporter family)
- AT5G25430 (HCO3- transporter family)
- BOR1 (HCO3- transporter family)
- BOR4 (HCO3- transporter family)
- BOR5 (HCO3- transporter family)

MapMan bin: Solute transport > carrier-mediated transport > APC superfamily > borate transporter (BOR)
Identifier: 24.2.3.6
Parent bin: Solute transport > carrier-mediated transport > APC superfamily
